alpha-Linolenic acid metabolism - Chroococcidiopsis thermalis
KEGG pathway cthe00592
Organism: Chroococcidiopsis thermalis (Prokaryotes > Bacteria > Cyanobacteriota > Chroococcidiopsis)
Projected from a reference pathway through KEGG orthologs, so not all of it need apply to this organism.
Class: Metabolism > Lipid metabolism

[Reactions]
* 3-Oxo-OPC8-CoA => OPC6-CoA. OPC6-CoA + Acetyl-CoA <=> CoA + 3-Oxo-OPC8-CoA (R07891, EC 2.3.1.16). Catalysed by acetyl-CoA acyltransferase: Chro_2912.
* 3-Oxo-OPC6-CoA => OPC4-CoA. OPC4-CoA + Acetyl-CoA <=> CoA + 3-Oxo-OPC6-CoA (R07895, EC 2.3.1.16). Catalysed by acetyl-CoA acyltransferase: Chro_2912.
* 3-Oxo-OPC4-CoA => (+)-7-Isojasmonic acid CoA. (+)-7-Isojasmonic acid CoA + Acetyl-CoA <=> CoA + 3-Oxo-OPC4-CoA (R07899, EC 2.3.1.16). Catalysed by acetyl-CoA acyltransferase: Chro_2912.

[Compounds on the reference map, across all species]
Phosphatidylcholine; Dimethylallyl diphosphate; (9S,13S,15Z)-12-Oxophyto-10,15-dienoate; (9Z,15Z)-(13S)-12,13-Epoxyoctadeca-9,11,15-trienoic acid; (9S,13S,15Z)-12-Oxo-10,11-dihydrophyto-15-enoate; 13(S)-HPOT; (9Z,12Z,15Z)-Octadecatrienoic acid; Pyrethrin I; Jasmone; (-)-Jasmonic acid; 3-Hexenol; Chrysanthemic acid; Cinerin I; Cinerin II; Pyrethrin II; Methyl jasmonate; Stearidonic acid; Traumatic acid; Traumatin; 3-Hexenal; 12-Oxo-9(Z)-dodecenoic acid; 13(S)-HOT; (+)-7-Isojasmonic acid; (+)-7-Isomethyljasmonate; Etherolenic acid; Colnelenic acid; 9(S)-HPOT; 9-Oxononanoic acid; 3,6-Nonadienal; 9,10-EOT; 10-OPDA; 9(S)-HOT; OPC8-CoA; trans-2-Enoyl-OPC8-CoA; 3-Oxo-OPC8-CoA; OPC6-CoA; trans-2-Enoyl-OPC6-CoA; 3-Oxo-OPC6-CoA; OPC4-CoA; trans-2-Enoyl-OPC4-CoA; 3-Oxo-OPC4-CoA; (+)-7-Isojasmonic acid CoA; 2(R)-HPOT; 2(R)-HOT; Heptadecatrienal; Norlinolenic acid; Volicitin; 17-Hydroxylinolenic acid; Jasmolin I; Jasmolin II; Chrysanthemol; Chrysanthemyl diphosphate; (3Z)-Hex-3-en-1-yl acetate; 9-Hydroxy-12-oxo-10(E),15(Z)-octadecadienoic acid; 9-Hydroxy-12-oxo-15(Z)-octadecenoic acid; iso-12-OPDA; 3,7-Didehydrojasmonate; (Z,S)-Jasmolone; Pyrethrolone; (Z,S)-Cinerolone; Chrysanthemal; Chrysanthemoyl-CoA; 10-Carboxychrysanthemol; 10-Carboxychrysanthemal; 10-Carboxychrysanthemic acid; Pyrethric acid; Pyrethroyl-CoA

[Related pathways]
* Terpenoid backbone biosynthesis
